A KEGG organism pathway
Organism: Shewanella dokdonensis (Prokaryotes > Bacteria > other Gammaproteobacteria > Shewanella)
Derived from the reference map by orthology, which does not show that the pathway is active here.

## Reactions
* (R)-2-Methylmalate <=> 2-Methylmaleate. (R)-2-Methylmalate <=> 2-Methylmaleate + H2O (R03896, EC 4.2.1.35). Catalysed by 3-isopropylmalate/(R)-2-methylmalate dehydratase large subunit: leuC (KHX94_07480); 3-isopropylmalate/(R)-2-methylmalate dehydratase small subunit: leuD (KHX94_07475).
* 2-Methylmaleate <=> D-erythro-3-Methylmalate. 2-Methylmaleate + H2O <=> D-erythro-3-Methylmalate (R03898, EC 4.2.1.35). Catalysed by 3-isopropylmalate/(R)-2-methylmalate dehydratase large subunit: leuC; 3-isopropylmalate/(R)-2-methylmalate dehydratase small subunit: leuD.
* Pyruvate => (S)-2-Acetolactate. (S)-2-Acetolactate + CO2 <=> 2 Pyruvate (R00226, EC 2.2.1.6). Catalysed by acetolactate synthase I/II/III large subunit: KHX94_07125; acetolactate synthase I/III small subunit: ilvN (KHX94_00555); acetolactate synthase II small subunit: ilvM (KHX94_07120).
* Itaconate <=> Itaconyl-CoA. ATP + Itaconate + CoA <=> ADP + Orthophosphate + Itaconyl-CoA (R02404, EC 6.2.1.5). Catalysed by succinyl-CoA synthetase alpha subunit: sucD (KHX94_01765); succinyl-CoA synthetase beta subunit: sucC (KHX94_01770).

The pathway described above: C5-Branched dibasic acid metabolism - Shewanella dokdonensis
KEGG pathway sdk00660
Class: Metabolism > Carbohydrate metabolism
